# Protein biosynthesis > organelle machinery > plastidial ribosome

Organism: Asparagus officinalis
Source: MapMan bin assignment (PLAZA 5.0)

Protein biosynthesis > organelle machinery > plastidial ribosome > large ribosomal subunit proteome (27):
- evm.TU.AsparagusV1_01.3477.V1.1
- evm.TU.AsparagusV1_01.670.V1.1
- evm.TU.AsparagusV1_02.1444.V1.1
- evm.TU.AsparagusV1_02.1927.V1.1
- evm.TU.AsparagusV1_02.312.V1.1
- evm.TU.AsparagusV1_03.233.V1.1
- evm.TU.AsparagusV1_03.957.V1.1
- evm.TU.AsparagusV1_04.1485.V1.1
- evm.TU.AsparagusV1_04.2486.V1.1
- evm.TU.AsparagusV1_04.2505.V1.1
- evm.TU.AsparagusV1_05.1409.V1.1
- evm.TU.AsparagusV1_05.2312.V1.1
- evm.TU.AsparagusV1_05.701.V1.1
- evm.TU.AsparagusV1_05.8.V1.1
- evm.TU.AsparagusV1_06.206.V1.1
- evm.TU.AsparagusV1_07.1038.V1.1
- evm.TU.AsparagusV1_07.1982.V1.1
- evm.TU.AsparagusV1_07.2743.V1.1
- evm.TU.AsparagusV1_07.344.V1.1
- evm.TU.AsparagusV1_07.3907.V1.1
- evm.TU.AsparagusV1_08.1853.V1.1
- evm.TU.AsparagusV1_08.2969.V1.1
- evm.TU.AsparagusV1_08.3436.V1.1
- evm.TU.AsparagusV1_10.474.V1.1
- evm.TU.AsparagusV1_10.546.V1.1
- evm.TU.AsparagusV1_10.684.V1.1
- evm.TU.AsparagusV1_Unassigned.838.V1.1

Protein biosynthesis > organelle machinery > plastidial ribosome > small ribosomal subunit proteome (14):
evm.TU.AsparagusV1_08.503.V1.1 evm.TU.AsparagusV1_01.216.V1.1 evm.TU.AsparagusV1_01.468.V1.1 evm.TU.AsparagusV1_02.13.V1.1 evm.TU.AsparagusV1_03.1442.V1.1 evm.TU.AsparagusV1_Unassigned.630.V1.1 evm.TU.AsparagusV1_06.1795.V1.1 evm.TU.AsparagusV1_Unassigned.104.V1.1 evm.TU.AsparagusV1_09.746.V1.1 evm.TU.AsparagusV1_06.1546.V1.1 evm.TU.AsparagusV1_08.1186.V1.1 evm.TU.AsparagusV1_03.809.V1.1 evm.TU.AsparagusV1_03.1157.V1.1 evm.TU.AsparagusV1_01.156.V1.1

Protein biosynthesis > organelle machinery > plastidial ribosome > plastidial ribosome-associated proteins (7):
- evm.TU.AsparagusV1_01.1492.V1.1
- evm.TU.AsparagusV1_02.540.V1.1
- evm.TU.AsparagusV1_03.3154.V1.1
- evm.TU.AsparagusV1_04.2249.V1.1
- evm.TU.AsparagusV1_04.2578.V1.1
- evm.TU.AsparagusV1_05.627.V1.1
- evm.TU.AsparagusV1_09.1152.V1.1

Identifier: 17.7.2
Parent bin: Protein biosynthesis > organelle machinery
Child terms with annotated genes: Protein biosynthesis > organelle machinery > plastidial ribosome > large ribosomal subunit proteome (27); Protein biosynthesis > organelle machinery > plastidial ribosome > small ribosomal subunit proteome (14); Protein biosynthesis > organelle machinery > plastidial ribosome > plastidial ribosome-associated proteins (7)
